RNA processing > mRNA silencing > transacting siRNA pathway > DRB4-DRB7.1 dsRNA-binding regulator complex
Brassica napus, MapMan bin assignment (PLAZA 5.0)

Identifier: 16.9.1.4
Parent bin: RNA processing > mRNA silencing > transacting siRNA pathway
Child terms with annotated genes: RNA processing > mRNA silencing > transacting siRNA pathway > DRB4-DRB7.1 dsRNA-binding regulator complex > component DRB4 (1); RNA processing > mRNA silencing > transacting siRNA pathway > DRB4-DRB7.1 dsRNA-binding regulator complex > component DRB7 (2)

RNA processing > mRNA silencing > transacting siRNA pathway > DRB4-DRB7.1 dsRNA-binding regulator complex > component DRB4 (1):
- C08p37550

RNA processing > mRNA silencing > transacting siRNA pathway > DRB4-DRB7.1 dsRNA-binding regulator complex > component DRB7 (2):
A02p23280, C02p37020
